Pathway: DNA replication - Allofrancisella frigidaquae
KEGG pathway afri03030
Organism: Allofrancisella frigidaquae (Prokaryotes > Bacteria > other Gammaproteobacteria > Allofrancisella)
Projected from a reference pathway through KEGG orthologs, so not all of it need apply to this organism.
Only part of this genome's gene assignments is listed here.
Class: Genetic Information Processing > Replication and repair

A complex network of interacting proteins and enzymes is required for DNA replication. Generally, DNA replication follows a multistep enzymatic pathway. At the DNA replication fork, a DNA helicase (DnaB or MCM complex) precedes the DNA synthetic machinery and unwinds the duplex parental DNA in cooperation with the SSB or RPA. On the leading strand, replication occurs continuously in a 5 to 3 direction, whereas on the lagging strand, DNA replication occurs discontinuously by synthesis and joining of short Okazaki fragments. In prokaryotes, the leading strand replication apparatus consists of a DNA polymerase (pol III core), a sliding clamp (beta), and a clamp loader (gamma delta complex). The DNA primase (DnaG) is needed to form RNA primers. Normally, during replication of the lagging-strand DNA template, an RNA primer is removed either by an RNase H or by the 5 to 3 exonuclease activity of DNA pol I, and the DNA ligase joins the Okazaki fragments. In eukaryotes, three DNA polymerases (alpha, delta, and epsilon) have been identified. DNA primase forms a permanent complex with DNA polymerase alpha. PCNA and RFC function as a clamp and a clamp loader. FEN 1 and RNase H1 remove the RNA from the Okazaki fragments and DNA ligase I joins the DNA.

Genes:
ligA (E3E15_01980): NAD-dependent DNA ligase LigA [K01972; EC 6.5.1.2]
dnaB (E3E15_04635): replicative DNA helicase [K02314; EC 5.6.2.3]
E3E15_03410: DNA primase [K02316; EC 2.7.7.101]
polA (E3E15_06560): DNA polymerase I [K02335; EC 2.7.7.7]
dnaE (E3E15_02960): DNA polymerase III subunit alpha [K02337; EC 2.7.7.7]
E3E15_00010: DNA polymerase III subunit beta [K02338; EC 2.7.7.7]
E3E15_07765: DNA polymerase III subunit chi [K02339; EC 2.7.7.7]
holA (E3E15_00915): DNA polymerase III subunit delta [K02340; EC 2.7.7.7]
E3E15_05320: DNA polymerase III subunit delta' [K02341; EC 2.7.7.7]
dnaQ (E3E15_03370): DNA polymerase III subunit epsilon [K02342; EC 2.7.7.7]
dnaX (E3E15_00485): DNA polymerase III subunit gamma/tau [K02343; EC 2.7.7.7]
ssb (E3E15_07220): single-stranded DNA-binding protein [K03111]
rnhA (E3E15_04840): ribonuclease HI [K03469; EC 3.1.26.4]
rnhB (E3E15_05975): ribonuclease HII [K03470; EC 3.1.26.4]
